Isopentenyl diphosphate biosynthesis via DXP pathway in Luteimonas chenhongjianii

Class: Isoprenoid biosynthesis. Proteins placed by automatic annotation (unreviewed entries).

Sub-pathway: isopentenyl diphosphate from 1-deoxy-D-xylulose 5-phosphate
Step 1 of 6: 1-deoxy-D-xylulose-5-phosphate reductoisomerase (EC 1.1.1.267). Genes: dxr (CNR27_11870, A0A290XG46)
  2-C-methyl-D-erythritol 4-phosphate + NADP(+) = 1-deoxy-D-xylulose 5-phosphate + NADPH + H(+) [RHEA:13717]
Step 2 of 6: 2-C-methyl-D-erythritol 4-phosphate cytidylyltransferase (EC 2.7.7.60). Genes: ispD (CNR27_06670, A0A290XDG3)
  2-C-methyl-D-erythritol 4-phosphate + CTP + H(+) = 4-CDP-2-C-methyl-D-erythritol + diphosphate [RHEA:13429]
Step 3 of 6: 4-(cytidine 5'-diphospho)-2-C-methyl-D-erythritol kinase (EC 2.7.1.148). Genes: ispE (CNR27_06075, A0A290XDP8)
  4-CDP-2-C-methyl-D-erythritol + ATP = 4-CDP-2-C-methyl-D-erythritol 2-phosphate + ADP + H(+) [RHEA:18437]
Step 4 of 6: 2-C-methyl-D-erythritol 2,4-cyclodiphosphate synthase (EC 4.6.1.12). Genes: ispF (CNR27_06675, A0A290XHX1)
  4-CDP-2-C-methyl-D-erythritol 2-phosphate = 2-C-methyl-D-erythritol 2,4-cyclic diphosphate + CMP [RHEA:23864]
Step 5 of 6: (E)-4-hydroxy-3-methylbut-2-enyl-diphosphate synthase (flavodoxin) (EC 1.17.7.3). Genes: ispG (CNR27_08180, A0A290XE45)
  (2E)-4-hydroxy-3-methylbut-2-enyl diphosphate + oxidized [flavodoxin] + H2O + 2 H(+) = 2-C-methyl-D-erythritol 2,4-cyclic diphosphate + reduced [flavodoxin] [RHEA:43604]
Step 6 of 6: 4-hydroxy-3-methylbut-2-enyl diphosphate reductase (EC 1.17.7.4). Genes: ispH (CNR27_07390, A0A290XDR5)
  isopentenyl diphosphate + 2 oxidized [2Fe-2S]-[ferredoxin] + H2O = (2E)-4-hydroxy-3-methylbut-2-enyl diphosphate + 2 reduced [2Fe-2S]-[ferredoxin] + 2 H(+) [RHEA:24488]
  dimethylallyl diphosphate + 2 oxidized [2Fe-2S]-[ferredoxin] + H2O = (2E)-4-hydroxy-3-methylbut-2-enyl diphosphate + 2 reduced [2Fe-2S]-[ferredoxin] + 2 H(+) [RHEA:24825]
